A KEGG organism pathway
Organism: Cryptococcus tetragattii (Eukaryotes > Fungi > Basidiomycetes > Tremellomycetes)
Projected from a reference pathway through KEGG orthologs, so not all of it need apply to this organism.

Reaction sequence 1
1) Pimeloyl-[acyl-carrier protein] => 8-Amino-7-oxononanoate. Pimeloyl-[acyl-carrier protein] + L-Alanine <=> 8-Amino-7-oxononanoate + Acyl-carrier protein + CO2 (R10124, EC 2.3.1.47). Catalysed by 8-amino-7-oxononanoate synthase: I308_102745 (91989601).
2) New starting compound: Pimeloyl-CoA => 8-Amino-7-oxononanoate. Pimeloyl-CoA + L-Alanine <=> 8-Amino-7-oxononanoate + CoA + CO2 (R03210, EC 2.3.1.47). Catalysed by 8-amino-7-oxononanoate synthase: I308_102745.
3) 8-Amino-7-oxononanoate => 7,8-Diaminononanoate. S-Adenosyl-L-methionine + 8-Amino-7-oxononanoate <=> S-Adenosyl-4-methylthio-2-oxobutanoate + 7,8-Diaminononanoate (R03231, EC 2.6.1.62). Catalysed by bifunctional dethiobiotin synthetase / spermidine---8-amino-7-oxononanoate transaminase: I308_106780 (91993633).
4) 7,8-Diaminononanoate => Dethiobiotin. ATP + 7,8-Diaminononanoate + CO2 <=> ADP + Orthophosphate + Dethiobiotin (R03182, EC 6.3.3.3). Catalysed by bifunctional dethiobiotin synthetase / spermidine---8-amino-7-oxononanoate transaminase: I308_106780.
5) Dethiobiotin => Biotin. Dethiobiotin + Sulfur donor + 2 S-Adenosyl-L-methionine + 2 e- + 2 H+ <=> Biotin + 2 L-Methionine + 2 5'-Deoxyadenosine (R01078, EC 2.8.1.6). Catalysed by biotin synthase: I308_103613 (91990469).

Further reactions
* 8-Amino-7-(carboxyamino)nonanoate => Dethiobiotin. 8-Amino-7-(carboxyamino)nonanoate + ATP <=> Dethiobiotin + ADP + Orthophosphate (R12934, EC 6.3.3.3). Catalysed by bifunctional dethiobiotin synthetase / spermidine---8-amino-7-oxononanoate transaminase: I308_106780.
* 8-Amino-7-oxononanoate => 7,8-Diaminononanoate. Spermidine + 8-Amino-7-oxononanoate <=> N-(3-Aminopropyl)-4-aminobutanal + 7,8-Diaminononanoate (R13517, EC 2.6.1.127). Catalysed by bifunctional dethiobiotin synthetase / spermidine---8-amino-7-oxononanoate transaminase: I308_106780.
* Biotin => Biotinyl-5'-AMP. ATP + Biotin <=> Diphosphate + Biotinyl-5'-AMP (R01074, EC 6.3.4.10, 6.3.4.11, 6.3.4.15, 6.3.4.9). Catalysed by biotin---protein ligase: I308_101747 (91988605).
* Biotinyl-5'-AMP => Holo-[carboxylase]. Biotinyl-5'-AMP + Apo-[carboxylase] <=> AMP + Holo-[carboxylase] (R05145, EC 6.3.4.10, 6.3.4.11, 6.3.4.15, 6.3.4.9). Catalysed by biotin---protein ligase: I308_101747.

This pathway is Biotin metabolism - Cryptococcus tetragattii.
KEGG pathway cteg00780
Class: Metabolism > Metabolism of cofactors and vitamins

Modules complete in this genome
* Biotin biosynthesis, pimeloyl-ACP/CoA => biotin (M00123)
